A KEGG organism pathway
Organism: Pectobacterium versatile (Prokaryotes > Bacteria > Enterobacteria > Pectobacterium)
Derived from the reference map by orthology, which does not show that the pathway is active here.

Reactions
  L-Methionine => S-Adenosyl-L-methionine. Orthophosphate + Diphosphate + S-Adenosyl-L-methionine <=> ATP + L-Methionine + H2O (R00177, EC 2.5.1.6). Catalysed by S-adenosylmethionine synthetase: metK (OA04_39660).
  cis-beta-D-Glucosyl-2-hydroxycinnamate => cis-2-Hydroxycinnamate. cis-beta-D-Glucosyl-2-hydroxycinnamate + H2O <=> cis-2-Hydroxycinnamate + D-Glucose (R04998, EC 3.2.1.21). Catalysed by beta-glucosidase: bglX (OA04_27140).
  3-Dehydroshikimate => 3,5-Dehydroshikimate. 3-Dehydroshikimate + NADP+ <=> 3,5-Dehydroshikimate + NADPH + H+ (R12885, EC 1.1.1.25). Catalysed by shikimate dehydrogenase: aroE (OA04_40480).

The pathway described above: Biosynthesis of various plant secondary metabolites - Pectobacterium versatile
KEGG pathway pvz00999
Class: Metabolism > Biosynthesis of other secondary metabolites
